L-isoleucine biosynthesis in Chryseobacterium flavum

Class: Amino-acid biosynthesis. Proteins placed by automatic annotation (unreviewed entries).

Sub-pathway: 2-oxobutanoate from L-threonine
Step 1 of 1: threonine ammonia-lyase (EC 4.3.1.19). Genes: ilvA (DRF59_17190, A0A3D9CHK1)
  L-threonine = 2-oxobutanoate + NH4(+) [RHEA:22108]

Sub-pathway: L-isoleucine from 2-oxobutanoate
Step 1 of 4: acetolactate synthase (EC 2.2.1.6). Genes: ilvB (DRF59_17205, A0A3D9CHQ4)
  2 pyruvate + H(+) = (2S)-2-acetolactate + CO2 [RHEA:25249]
Step 3 of 4: dihydroxy-acid dehydratase (EC 4.2.1.9). Genes: ilvD (DRF59_17210, A0A3D9CHP5)
  (2R,3R)-2,3-dihydroxy-3-methylpentanoate = (S)-3-methyl-2-oxopentanoate + H2O [RHEA:27694]
  (2R)-2,3-dihydroxy-3-methylbutanoate = 3-methyl-2-oxobutanoate + H2O [RHEA:24809]
Step 4 of 4: branched-chain-amino-acid transaminase (EC 2.6.1.42). Genes: ilvE (DRF59_17215, A0A3D9CHG4)
  L-leucine + 2-oxoglutarate = 4-methyl-2-oxopentanoate + L-glutamate [RHEA:18321]
  L-valine + 2-oxoglutarate = 3-methyl-2-oxobutanoate + L-glutamate [RHEA:24813]
  L-isoleucine + 2-oxoglutarate = (S)-3-methyl-2-oxopentanoate + L-glutamate [RHEA:24801]
Step 4 of 4: branched-chain-amino-acid transaminase (EC 2.6.1.42). Genes: DRF59_10330 (A0A3D9CLU9)
  L-valine + 2-oxoglutarate = 3-methyl-2-oxobutanoate + L-glutamate [RHEA:24813]
  L-leucine + 2-oxoglutarate = 4-methyl-2-oxopentanoate + L-glutamate [RHEA:18321]
  L-isoleucine + 2-oxoglutarate = (S)-3-methyl-2-oxopentanoate + L-glutamate [RHEA:24801]

Not placed at a step:
Other members. Genes: ilvC (DRF59_17195, A0A3D9CHD5)
